Organism: Hydrogenobaculum sp. 3684, genome GCF_000213785.1 (Aquificota); 9 of 10 orthologous groups of one pathway present.

- PyrB, Asparta (COG0540; Hte carbamoyltransferase, catalytic subunit): HYD3684_RS01630 (WP_015418950.1, 288 aa)
- AllB, Dihydroorotase (COG0044; EC 3.5.2.3): HYD3684_RS04050 (WP_015419414.1, 424 aa)
- PyrD, Dihydroorotate dehydrogenase (COG0167; EC 1.3.5.2): HYD3684_RS06195 (WP_015419819.1, 310 aa)
- PyrE, Orotate phosphoribosyltransferase (COG0461; EC 2.4.2.10): HYD3684_RS02175 (WP_015419057.1, 184 aa)
- PyrF, Orotidine-5'-phosphate decarboxylase (COG0284; EC 4.1.1.23): HYD3684_RS02080 (WP_015419038.1, 224 aa)
- Adk, Adenylate kinase (COG0563; EC 2.7.4.3): HYD3684_RS01455 (WP_041112972.1, 211 aa)
- PyrH, Uridylate kinase (COG0528; EC 2.7.4.22): HYD3684_RS06350 (WP_015419849.1, 239 aa)
- Ndk, Nucleoside diphosphate kinase (COG0105; EC 2.7.4.6): HYD3684_RS04820 (WP_015419558.1, 141 aa)
- PyrG, CTP synthase (UTP-ammonia lyase) (COG0504; EC 6.3.4.2): HYD3684_RS07670 (WP_015420088.1, 534 aa)
Not found in this genome: PyrC (COG0418)

Pathway or system: Pyrimidine biosynthesis.
